AMP biosynthesis via salvage pathway in Gryllotalpicola protaetiae

Class: Purine metabolism. Proteins placed by automatic annotation (unreviewed entries).

Sub-pathway: AMP from ADP
Step 1 of 1: adenylate kinase (EC 2.7.4.3). Genes: adk (D7I44_05145, A0A387BWR1)
  AMP + ATP = 2 ADP [RHEA:12973]

Sub-pathway: AMP from adenine
Step 1 of 1: adenine phosphoribosyltransferase (EC 2.4.2.7). Genes: apt (D7I44_13980, A0A387BP89)
  AMP + diphosphate = 5-phospho-alpha-D-ribose 1-diphosphate + adenine [RHEA:16609]
